MapMan bin: Coenzyme metabolism > NAD/NADP biosynthesis > Preiss-Handler salvage pathway
Species: Olea europaea
Database: MapMan bin assignment (PLAZA 5.0)
Identifier: 7.9.2
Parent bin: Coenzyme metabolism > NAD/NADP biosynthesis
Child terms with annotated genes: Coenzyme metabolism > NAD/NADP biosynthesis > Preiss-Handler salvage pathway > nicotinamidase (NIC) (4); Coenzyme metabolism > NAD/NADP biosynthesis > Preiss-Handler salvage pathway > nicotinate phosphoribosyltransferase (NAPRT) (2)

Coenzyme metabolism > NAD/NADP biosynthesis > Preiss-Handler salvage pathway > nicotinamidase (NIC) (4):
- Oeu012342.1
- Oeu031120.1
- Oeu002143.1
- Oeu014197.1

Coenzyme metabolism > NAD/NADP biosynthesis > Preiss-Handler salvage pathway > nicotinate phosphoribosyltransferase (NAPRT) (2):
Oeu031966.1, Oeu062450.1
